A KEGG organism pathway
Organism: Halomonas elongata (Prokaryotes > Bacteria > other Gammaproteobacteria > Halomonas)
Projected from a reference pathway through KEGG orthologs, so not all of it need apply to this organism.

[Reaction sequence 1]
Step 1: UDP-glucose => UDP-glucuronate. UDP-glucose + H2O + 2 NAD+ <=> UDP-glucuronate + 2 NADH + 2 H+ (R00286, EC 1.1.1.22). Catalysed by UDPglucose 6-dehydrogenase: ugd1 (HELO_2329), ugd2 (HELO_2573).
Step 2: UDP-glucuronate <=> UDP-D-galacturonate (R01385, EC 5.1.3.6). Catalysed by UDP-glucuronate 4-epimerase: HELO_1006.

[Further reactions]
  L-Gulonate <=> L-Gulono-1,4-lactone. L-Gulono-1,4-lactone + H2O <=> L-Gulonate (R02933, EC 3.1.1.17). Catalysed by gluconolactonase: gnl (HELO_1553).
  D-Glucarate <=> 5-Dehydro-4-deoxy-D-glucarate. D-Glucarate <=> 5-Dehydro-4-deoxy-D-glucarate + H2O (R02752, EC 4.2.1.40). Catalysed by glucarate dehydratase: gudD (HELO_3412).
  5-Dehydro-4-deoxy-D-glucarate <=> 2,5-Dioxopentanoate. 5-Dehydro-4-deoxy-D-glucarate <=> 2,5-Dioxopentanoate + H2O + CO2 (R02279, EC 4.2.1.41). Catalysed by 5-dehydro-4-deoxyglucarate dehydratase: HELO_3417.
  2,5-Dioxopentanoate <=> 2-Oxoglutarate. 2,5-Dioxopentanoate + NADP+ + H2O <=> 2-Oxoglutarate + NADPH + H+ (R00264, EC 1.2.1.26). Catalysed by 2,5-dioxopentanoate dehydrogenase: HELO_1056, HELO_1563, HELO_2807, HELO_3411.
  D-Glucarate <=> 2-Dehydro-3-deoxy-D-glucarate. D-Glucarate <=> 2-Dehydro-3-deoxy-D-glucarate + H2O (R08056, EC 4.2.1.40). Catalysed by glucarate dehydratase: gudD.
  L-Lyxonate => 2-Dehydro-3-deoxy-L-arabinonate. L-Lyxonate <=> 2-Dehydro-3-deoxy-L-arabinonate + H2O (R12761, EC 4.2.1.176). Catalysed by L-lyxonate dehydratase: HELO_1039.
  D-Galacturonate => D-Galactaro-1,5-lactone. D-Galacturonate + NAD+ <=> D-Galactaro-1,5-lactone + NADH + H+ (R10841, EC 1.1.1.203). Catalysed by uronate dehydrogenase: udh (HELO_3405).
  D-Galactaro-1,5-lactone <=> D-Galactaro-1,4-lactone (R10846, EC 5.4.1.4). Catalysed by D-galactarolactone isomerase: HELO_3406.
  D-Galactaro-1,4-lactone <=> 5-Dehydro-4-deoxy-D-glucarate (R10847, EC 5.5.1.27). Catalysed by D-galactarolactone cycloisomerase: gci (HELO_3407).
  L-Arabinonate <=> 2-Dehydro-3-deoxy-L-arabinonate. L-Arabinonate <=> 2-Dehydro-3-deoxy-L-arabinonate + H2O (R02522, EC 4.2.1.25). Catalysed by L-arabonate dehydrase: araC (HELO_2800).
  D-Galactarate <=> 5-Dehydro-4-deoxy-D-glucarate. D-Galactarate <=> 5-Dehydro-4-deoxy-D-glucarate + H2O (R05608, EC 4.2.1.42). Catalysed by galactarate dehydratase: garD (HELO_3413).

This pathway is Ascorbate and aldarate metabolism - Halomonas elongata.
KEGG pathway hel00053
Class: Metabolism > Carbohydrate metabolism

[Modules complete in this genome]
  UDP-GlcA/GalA biosynthesis, UDP-Glc => UDP-GlcA => UDP-GalA (M00999)
